Pathway: C5-Branched dibasic acid metabolism - Pseudomonas syringae pv. tomato DC3000
KEGG pathway pst00660
Organism: Pseudomonas syringae pv. tomato DC3000 (Prokaryotes > Bacteria > other Gammaproteobacteria > Pseudomonas)
The steps and any description are KEGG's general ones. This genome's genes are matched to them by orthology.
Class: Metabolism > Carbohydrate metabolism

[Isoleucine biosynthesis, pyruvate => 2-oxobutanoate (module M00535, partly present)]
(1) Pyruvate => (R)-2-Methylmalate. Reaction R07399. No gene is listed for this step.
(2) (R)-2-Methylmalate <=> 2-Methylmaleate. (R)-2-Methylmalate <=> 2-Methylmaleate + H2O (R03896, EC 4.2.1.35). Catalysed by 3-isopropylmalate/(R)-2-methylmalate dehydratase large subunit: leuC (PSPTO_2173); 3-isopropylmalate/(R)-2-methylmalate dehydratase small subunit: leuD (PSPTO_2174).
(3) 2-Methylmaleate <=> D-erythro-3-Methylmalate. 2-Methylmaleate + H2O <=> D-erythro-3-Methylmalate (R03898, EC 4.2.1.35). Catalysed by 3-isopropylmalate/(R)-2-methylmalate dehydratase large subunit: leuC; 3-isopropylmalate/(R)-2-methylmalate dehydratase small subunit: leuD.
(4) D-erythro-3-Methylmalate <=> 2-Oxobutanoate. 2-Oxobutanoate + CO2 + NADH + H+ <=> D-erythro-3-Methylmalate + NAD+ (R00994, EC 1.1.1.85). Catalysed by 3-isopropylmalate dehydrogenase: leuB (PSPTO_2175).

[Further reactions]
  Pyruvate => (S)-2-Acetolactate. (S)-2-Acetolactate + CO2 <=> 2 Pyruvate (R00226, EC 2.2.1.6). Catalysed by acetolactate synthase I/II/III large subunit: ilvB (PSPTO_0981); acetolactate synthase I/III small subunit: ilvN (PSPTO_0982).
  Itaconate <=> Itaconyl-CoA. ATP + Itaconate + CoA <=> ADP + Orthophosphate + Itaconyl-CoA (R02404, EC 6.2.1.5). Catalysed by succinyl-CoA synthetase alpha subunit: sucD (PSPTO_2203); succinyl-CoA synthetase beta subunit: sucC (PSPTO_2202).
